Cellular respiration > oxidative phosphorylation > NADH dehydrogenase complex > electron output (module Q)
Arabidopsis thaliana, MapMan bin assignment (Mercator4 X4, Ensembl Plants 39)

Identifier: 2.4.1.2
Parent bin: Cellular respiration > oxidative phosphorylation > NADH dehydrogenase complex
Child terms with annotated genes: Cellular respiration > oxidative phosphorylation > NADH dehydrogenase complex > electron output (module Q) > NQO4 component (1); Cellular respiration > oxidative phosphorylation > NADH dehydrogenase complex > electron output (module Q) > NQO5 component (1); Cellular respiration > oxidative phosphorylation > NADH dehydrogenase complex > electron output (module Q) > NQO9/TYKY component (1)

Cellular respiration > oxidative phosphorylation > NADH dehydrogenase complex > electron output (module Q) > NQO4 component (1):
YP_009243676

Cellular respiration > oxidative phosphorylation > NADH dehydrogenase complex > electron output (module Q) > NQO5 component (1):
- YP_009243650

Cellular respiration > oxidative phosphorylation > NADH dehydrogenase complex > electron output (module Q) > NQO9/TYKY component (1):
- AT1G79010 (Alpha-helical ferredoxin)
